# Protein biosynthesis > organelle machinery > translation elongation > elongation factor (EF-Tu)

Organism: Lotus japonicus
Source: MapMan bin assignment (MapMan store resource 543)

Genes assigned to this bin (4):
lotjagi1g1v0198100, lotjagi1g1v0730600, lotjagi6g1v0300500, lotjagi4g1v0228100

Identifier: 17.6.4.1
Parent bin: Protein biosynthesis > organelle machinery > translation elongation
